Organism: Brachypodium distachyon
Source: MapMan bin assignment (PLAZA 5.0)

Genes assigned to this bin (1):
- LOC100829805 (NADH-cytochrome b5 reductase-like protein)

MapMan bin: Enzyme classification > EC_1 oxidoreductases > EC_1.6 oxidoreductase acting on NADH or NADPH
Identifier: 50.1.6
Parent bin: Enzyme classification > EC_1 oxidoreductases
